Organism: Streptomyces gardneri. Proteins placed by automatic annotation (unreviewed entries).

Sub-pathway: 2-amino-4-hydroxy-6-hydroxymethyl-7,8-dihydropteridine diphosphate from 7,8-dihydroneopterin triphosphate
Step 3 of 4: dihydroneopterin aldolase (EC 4.1.2.25). Genes: folB (SGA01_62380, A0A4Y3RV48)
  7,8-dihydroneopterin = 6-hydroxymethyl-7,8-dihydropterin + glycolaldehyde [RHEA:10540]
Step 4 of 4: 2-amino-4-hydroxy-6-hydroxymethyldihydropteridine diphosphokinase (EC 2.7.6.3). Genes: SGA01_62370 (A0A4Y3RST7)
  6-hydroxymethyl-7,8-dihydropterin + ATP = (7,8-dihydropterin-6-yl)methyl diphosphate + AMP + H(+) [RHEA:11412]

Sub-pathway: 7,8-dihydrofolate from 2-amino-4-hydroxy-6-hydroxymethyl-7,8-dihydropteridine diphosphate and 4-aminobenzoate
Step 1 of 2: dihydropteroate synthase (EC 2.5.1.15). Genes: SGA01_62400 (A0A4Y3RT73)
  (7,8-dihydropterin-6-yl)methyl diphosphate + 4-aminobenzoate = 7,8-dihydropteroate + diphosphate [RHEA:19949]

Not placed at a step:
Other members. Genes: SGA01_61310 (A0A4Y3RS37)

Pathway: tetrahydrofolate biosynthesis (cofactor biosynthesis) in Streptomyces gardneri.
